# RNA degradation - Shewanella vesiculosa
KEGG pathway svm03018
Organism: Shewanella vesiculosa (Prokaryotes > Bacteria > other Gammaproteobacteria > Shewanella)
Genes are placed on KEGG's reference pathway by orthology. The organism may not use every step.
Only part of this genome's gene assignments is listed here.
Class: Genetic Information Processing > Folding, sorting and degradation

## Genes
pnp (KDH10_001975): polyribonucleotide nucleotidyltransferase [K00962; EC 2.7.7.8]
pcnB (KDH10_003791): poly(A) polymerase [K00970; EC 2.7.7.19]
eno (KDH10_001924): phosphopyruvate hydratase [K01689; EC 4.2.1.11]
rho (KDH10_002557): transcription termination factor Rho [K03628]
KDH10_000891: RecQ family ATP-dependent DNA helicase [K03654; EC 5.6.2.4]
recQ (KDH10_003327): DNA helicase RecQ [K03654; EC 5.6.2.4]
hfq (KDH10_003755): host factor-I protein [K03666]
rhlB (KDH10_002555): ATP-dependent RNA helicase RhlB [K03732; EC 5.6.2.7]
groL (KDH10_003487): chaperonin GroEL [K04077; EC 5.6.1.7]
KDH10_003438: DEAD/DEAH box helicase [K05592; EC 5.6.2.7]
rppH (KDH10_004104): putative (di)nucleoside polyphosphate hydrolase [K08311; EC 3.6.1.-]
KDH10_002364: DEAD/DEAH box helicase [K11927; EC 5.6.2.7]
KDH10_003990: DEAD/DEAH box helicase [K11927; EC 5.6.2.7]
rnr (KDH10_003690): ribonuclease R [K12573; EC 3.1.13.1]
